A KEGG organism pathway
Organism: Gloeomargarita lithophora (Prokaryotes > Bacteria > Cyanobacteriota > Gloeomargarita)
Genes are placed on KEGG's reference pathway by orthology. The organism may not use every step.

[Reactions]
- Dolichyl phosphate D-mannose + [Protein]-L-serine <=> Dolichyl phosphate + G13027 (R07620, EC 2.4.1.109). Catalysed by dolichyl-phosphate-mannose-protein mannosyltransferase: GlitD10_1285.

This pathway is Other types of O-glycan biosynthesis - Gloeomargarita lithophora.
KEGG pathway glt00514
Class: Metabolism > Glycan biosynthesis and metabolism
